Pathway: Biosynthesis of enediyne antibiotics - Actinomadura citrea
KEGG pathway acir01059
Organism: Actinomadura citrea (Prokaryotes > Bacteria > Actinomycetota > Actinomadura)
Genes are placed on KEGG's reference pathway by orthology. The organism may not use every step.
Class: Metabolism > Metabolism of terpenoids and polyketides

Enediyne natural products are potent antitumor antibiotics produced by a variety of Actinomycetes. Enediyne has a unique structure consisting of three building blocks: aromatic, sugar and enediyne core. The enediyne core contains two acetylenic groups conjugated to a double bond in a 9- or 10-membered ring, and it is synthesized by an iterative type I polyketide synthase and other tailoring proteins. The 10-membered enediyne such as calicheamicin also contains an allylic trisulfide group, which acts as a trigger for diradical formation. This diagram shows the biosynthesis of C-1027, maduropeptin, neocarzinostatin, kedarcidin and calicheamicin. Some aromatic moieties are synthesized via iterative type I polyketide synthases, and others are derived from chorismate and aromatic amino acids such as tyrosine and azatyrosine. Finally, the aromatic and sugar building blocks are attached to the enediyne core by acyltransferases, condensation enzymes and glucosyltransferases.

Reactions:
  3,4-Dihydro-7-hydroxy-2-methylene-3-oxo-2H-1,4-benzoxazine-5-carboxylate <=> 3,4-Dihydro-7-methoxy-2-methylene-3-oxo-2H-1,4-benzoxazine-5-carboxylic acid (R11364, EC 2.1.1.-). Catalysed by O-methyltransferase: OG979_40580.
  2-Hydroxy-5-methyl-1-naphthoate => 2,7-Dihydroxy-5-methyl-1-naphthoate. 2-Hydroxy-5-methyl-1-naphthoate + 2 Reduced ferredoxin + 2 H+ + Oxygen <=> 2,7-Dihydroxy-5-methyl-1-naphthoate + 2 Oxidized ferredoxin + H2O (R10796, EC 1.14.15.31). Catalysed by 2-hydroxy-5-methyl-1-naphthoate 7-hydroxylase: OG979_14860, OG979_17200, OG979_20940, OG979_28460, OG979_33645.
  Malonyl-CoA => 3-Hydroxyhexadeca-4,6,8,10,12,14-hexaenoyl-[acp]. 8 Malonyl-CoA + 7 NADPH + 7 H+ + Acyl-carrier protein <=> 3-Hydroxyhexadeca-4,6,8,10,12,14-hexaenoyl-[acp] + 8 CoA + 8 CO2 + 6 H2O + 7 NADP+ (R11435). Catalysed by enediyne polyketide synthase: OG979_40600.
  3-Hydroxyhexadeca-4,6,8,10,12,14-hexaenoyl-[acp] => 1,3,5,7,9,11,13-Pentadecaheptaene. 3-Hydroxyhexadeca-4,6,8,10,12,14-hexaenoyl-[acp] <=> 1,3,5,7,9,11,13-Pentadecaheptaene + CO2 + Acyl-carrier protein (R11436). Catalysed by enediyne core biosynthesis thioesterase: OG979_40595.

Other genes on the map:
  OG979_01830: epoxide hydrolase [K21159]
  OG979_14080: epoxide hydrolase [K21159]
  OG979_15500: epoxide hydrolase [K21159]
  OG979_36260: epoxide hydrolase [K21159]
  OG979_38800: epoxide hydrolase [K21159]
  OG979_40415: enediyne biosynthesis protein CalE2 [K21169]
  OG979_40420: methionine gamma-lyase [K21173]
  OG979_40425: enediyne biosynthesis protein CalE4 [K21171]
  OG979_40475: enediyne biosynthesis protein CalE9 [K21174]
  OG979_40605: enediyne biosynthesis protein E5 [K21163]
  OG979_40610: enediyne biosynthesis protein E4 [K21162]
  OG979_40615: enediyne biosynthesis protein E3 [K21161]
  OG979_40705: enediyne biosynthesis protein CalE3 [K21170]

Compounds on the reference map, across all species:
L-Tyrosine; Malonyl-CoA; Chorismate; D-Mannose 1-phosphate; 6-Methylsalicylate; C-1027 Chromophore; Aromatized C-1027 chromophore; dTDP-4-dimethylamino-4,6-dideoxy-5-C-methyl-D-allose; 3,4-Dihydro-7-methoxy-2-methylene-3-oxo-2H-1,4-benzoxazine-5-carbonyl-CoA; (S)-3-Chloro-4,5-dihydroxy-beta-phenylalanyl-[pcp]; 3,4-Dihydro-7-methoxy-2-methylene-3-oxo-2H-1,4-benzoxazine-5-carboxylic acid; Calicheamicin gamma(1)I; Neocarzinostatin chromophore; 2-Amino-2-deoxyisochorismate; 3-(1-Carboxyvinyloxy)anthranilate; (S)-3-Chloro-beta-tyrosyl-[pcp]; 2-Hydroxy-7-methoxy-5-methyl-1-naphthoate; 2-Hydroxy-7-methoxy-5-methyl-1-naphthoyl-CoA; 2-Hydroxy-5-methyl-1-naphthoate; 2,7-Dihydroxy-5-methyl-1-naphthoate; Maduropeptin chromophore; Kedarcidin chromophore; 3,4-Dihydro-2-methylene-3-oxo-2H-1,4-benzoxazine-5-carboxylate; 3,4-Dihydro-7-hydroxy-2-methylene-3-oxo-2H-1,4-benzoxazine-5-carboxylate; (S)-beta-Tyrosine; (S)-beta-Tyrosyl-[pcp]; 3-(4-Hydroxyphenyl)-3-oxopropanoyl-[pcp]; 6-Methylsalicylyl-CoA; 3,6-Dimethylsalicylyl-CoA; NDP-D-mannose; NDP-4-oxo-6-deoxy-D-mannose; NDP-2,6-dideoxy-D-glycero-hex-2-enos-4-ulose; NDP-2-amino-4-oxo-2,6-dideoxy-D-galactose; NDP-2-amino-2,6-dideoxy-D-galactose; NDP-2-methylamino-2,6-dideoxy-D-galactose; 3,6,8-Trihydroxy-2-naphthoate; 3,6,7,8-Tetrahydroxy-2-naphthoate; 3-Hydroxy-6,7,8-trimethoxy-2-naphthoate; 3-Hydroxy-7,8-dimethoxy-6-isopropoxy-2-naphthoate; 3-Hydroxy-7,8-dimethoxy-6-isopropoxy-2-naphthoyl-CoA; Azatyrosine; (R)-2-Aza-beta-tyrosine; (R)-2-Aza-beta-tyrosyl-[pcp]; (R)-2-Aza-3-chloro-beta-tyrosyl-[pcp]; Calicheamicinone; Calicheamicin T0; 4-Deoxy-4-thio-alpha-D-digitoxosyl-calicheamicin T0; Calicheamicin PsAg; Calicheamicin alpha1(I); Calicheamicin alpha3(I); Orsellinate-[acp]; 2-Methoxyorsellinate-[acp]; 5-Iodo-2-methoxyorsellinate-[acp]; 3-Hydroxy-5-iodo-2-methoxyorsellinate-[acp]; 5-Iodo-2,3-dimethoxyorsellinate-[acp]; dTDP-4-hydroxyamino-4,6-dideoxy-alpha-D-glucose; dTDP-4-deoxy-4-thio-alpha-D-digitoxose; dTDP-3-O-methyl-beta-L-rhamnose; dTDP-4-ethylamino-3-O-methyl-2,4-dideoxy-L-threo-pentopyranose; 3-Hydroxyhexadeca-4,6,8,10,12,14-hexaenoyl-[acp]; 1,3,5,7,9,11,13-Pentadecaheptaene; 3-(2-Chloro-3-hydroxy-4-methoxyphenyl)-3-hydroxypropanoyl-[pcp]; dTDP-madurosamine

Related pathways:
  Phenylalanine, tyrosine and tryptophan biosynthesis; Polyketide sugar unit biosynthesis; Pyruvate metabolism
